A KEGG organism pathway
Organism: Euwallacea fornicatus (polyphagous shot-hole borer) (Eukaryotes > Animals > Insects > Coleoptera)
The steps and any description are KEGG's general ones. This genome's genes are matched to them by orthology.
Only part of this genome's gene assignments is listed here.

## Interactions and regulation (reference wiring, genes placed by orthology)
  Key: -> activation, -| inhibition, => induced expression, =| repressed expression, --- binding, -+- dissociation, ..> indirect effect, -/- lost interaction, ... state change.
  Pten -| Phosphatidylinositol-3,4,5-trisphosphate (dephosphorylation)
  Phosphatidylinositol-3,4,5-trisphosphate -> Pdk1
  Pdk1 -> Akt (phosphorylation)
  Akt -| the complex of gig + 136339155 [TSC1] (phosphorylation)
  the complex of gig + 136339155 [TSC1] -| Rheb
  Rheb -> the complex of raptor + Tor + Lst8
  the complex of raptor + Tor + Lst8 -> Tap42; S6k
  the complex of raptor + Tor + Lst8 -| Atg1; Atg13 (phosphorylation)
  S6k -| 136340212 [IRS1] (indirect effect)
  136340212 [IRS1] -> Pi3K92E/Pi3K21B
  Pi3K92E/Pi3K21B -> Phosphatidylinositol-3,4,5-trisphosphate (phosphorylation)
  Tap42 -> mts
  mts -| Atg1 (dephosphorylation)
  Atg1 -> Atg2; Atg13; Atg6; 136339823 [AMBRA1] (phosphorylation)
  Atg1 -> Atg14
  Atg1 --- Atg101
  Atg13 -> Atg9; Atg14; Tango5
  Atg13 --- Atg101
  Tango5 -> Atg6
  Atg6 -> 136345412 [NRBF2]; Pi3K59F
  136345412 [NRBF2] -> Pi3K59F
  Pi3K59F -> 1-Phosphatidyl-D-myo-inositol (phosphorylation)
  Atg14 -> 136345412 [NRBF2]
  Atg14 --- Atg6
  Atg2 --- Atg18a
  Atg18a -> Atg16
  136339823 [AMBRA1] -> Atg6 (phosphorylation)
  136339823 [AMBRA1] -> 136346914 [TRAF6]
  136346914 [TRAF6] -> Atg1 (ubiquitination)
  Ras85D/Ras64B/136340240 [MRAS] -> Pdk1 (indirect effect)
  Dsor1 -> rl (phosphorylation)
  rl -> the complex of gig + 136339155 [TSC1] (phosphorylation)
  Rab8/Rab39 --- GDP
  Rab8/Rab39 --- GTP
  sima -> BNIP3 (indirect effect)
  BNIP3 -| Rheb
  Pkcdelta -> bsk
  the complex of RagA-B + RagC-D -> the complex of raptor + Tor + Lst8
  Lst8 --- Tor
  Lkb1 -> AMPKalpha (phosphorylation)
  AMPKalpha -> the complex of gig + 136339155 [TSC1] (phosphorylation)
  AMPKalpha -| raptor (phosphorylation)
  raptor --- Tor
  136342553 [CAMKK2] -> AMPKalpha (phosphorylation)
  136350892 [MAP3K7] -> AMPKalpha (phosphorylation)
  Pka-C1/136342151 [PKA] -| AMPKalpha; Atg1; Atg13; Atg8a/136342541 [MAP1LC] (phosphorylation)
  Itpr -| Atg6
  TP53INP -> Tango5; Atg8a/136342541 [MAP1LC]
  Syx17 -> Atg14
  Spt20 -> Atg9
  EndoB -> Uvrag; Atg9
  Uvrag -| Atg14 (indirect effect)
  Uvrag -> Rubicon; Atg6
  Rubicon -| Pi3K59F (indirect effect)
  136339859 [ERN1] -> bsk (indirect effect)
  PEK -> eIF2alpha (phosphorylation)
  Gcn2 -> eIF2alpha (phosphorylation)
  136346429 [DAPK] -> Atg6 (phosphorylation)
  Vps15 -> Pi3K59F
  136345070 [MTMR3_4] -| 1-Phosphatidyl-1D-myo-inositol 3-phosphate (dephosphorylation)
  1-Phosphatidyl-1D-myo-inositol 3-phosphate -> Atg18a; 136347751 [ZFYVE1]
  EDTP -| 1-Phosphatidyl-1D-myo-inositol 3-phosphate (dephosphorylation)
  Atg7 -> Atg12; Atg8a/136342541 [MAP1LC]
  Atg12 --- Atg5
  Atg10 -> Atg12
  Atg16 --- the complex of Atg5 + Atg12
  136345627 [RAB33B] -> Atg16
  the complex of Atg12 + Atg5 + Atg16 -> Atg3
  the complex of Atg12 + Atg5 + Atg16 -> Atg8a/136342541 [MAP1LC] (indirect effect)
  Atg3 -> Atg8a/136342541 [MAP1LC]
  Atg4a/Atg4b -> Atg8a/136342541 [MAP1LC]
  Phosphatidylethanolamine --- Atg8a/136342541 [MAP1LC]
  Atg8a/136342541 [MAP1LC] --- bchs/136340341 [CALCOCO2]
  bchs/136340341 [CALCOCO2] --- RpL40/RpS27A/Ubi-p63E
  Syx17 --- Snap29
  Ykt6 --- Snap29
  Snap29 --- Syx7
  Atg8a/136342541 [MAP1LC] --- Epg5; Plekhm1; Vps11 group (Vps11, Vps16A, dor, car, Vps39, lt); Bruce; Grasp65
  Epg5 --- Rab7
  Grasp65 --- 136342267 [LAMP1_2]
  Vps11 group --- Rab7
  Plekhm1 --- Rab7

## Genes
  Pi3K59F (136343476): phosphatidylinositol 3-kinase [K00914; EC 2.7.1.137]
  Pi3K92E (136343286): phosphatidylinositol-4,5-bisphosphate 3-kinase catalytic subunit alpha/beta/delta [K00922; EC 2.7.1.153]
  Pten (136340334): phosphatidylinositol-3,4,5-trisphosphate 3-phosphatase and dual-specificity protein phosphatase PTEN [K01110; EC 3.1.3.16, 3.1.3.48, 3.1.3.67]
  136344628: cathepsin B-like [K01363; EC 3.4.22.1]
  136345766: cathepsin B-like [K01363; EC 3.4.22.1]
  CtsB (136346158): cathepsin B isoform X1 [K01363; EC 3.4.22.1]
  136346428: digestive cysteine proteinase 1-like [K01365; EC 3.4.22.15]
  Pi3K21B (136350376): phosphoinositide-3-kinase regulatory subunit alpha/beta/delta [K02649]
  RpL40 (136345709): ubiquitin-large subunit ribosomal protein L40e [K02927]
  RpS27A (136339533): ubiquitin-small subunit ribosomal protein S27Ae [K02977]
  136346914: TNF receptor-associated factor 6 [K03175; EC 2.3.2.27]
  eIF2alpha (136348022): translation initiation factor 2 subunit 1 [K03237]
  136342151: protein kinase A [K04345; EC 2.7.11.11]
  Pka-C1 (136345698): protein kinase A [K04345; EC 2.7.11.11]
  Dsor1 (136350680): mitogen-activated protein kinase kinase 1 [K04368; EC 2.7.12.2]
  rl (136342913): mitogen-activated protein kinase 1/3 [K04371; EC 2.7.11.24]
  mts (136347362): serine/threonine-protein phosphatase 2A catalytic subunit [K04382; EC 3.1.3.16]
  136350892: mitogen-activated protein kinase kinase kinase 7 [K04427; EC 2.7.11.25]
  bsk (136339953): mitogen-activated protein kinase 8/9/10 (c-Jun N-terminal kinase) [K04440; EC 2.7.11.24]
  Akt (136343682): RAC serine/threonine-protein kinase [K04456; EC 2.7.11.1]
  S6k (136348680): ribosomal protein S6 kinase beta [K04688; EC 2.7.11.1]
  Itpr (136348503): inositol 1,4,5-triphosphate receptor type 1 [K04958]
  IKKepsilon (136339602): TANK-binding kinase 1 [K05410; EC 2.7.11.10]
  136341533: TANK-binding kinase 1 [K05410; EC 2.7.11.10]
  Pkcdelta (136345249): novel protein kinase C delta type [K06068; EC 2.7.11.13]
  Pdk1 (136339937): 3-phosphoinositide dependent protein kinase-1 [K06276; EC 2.7.11.1]
  136342267: lysosomal-associated membrane protein 1/2 [K06528]
  AMPKalpha (136341685): (RefSeq) 5'-AMP-activated protein kinase catalytic subunit alpha-2 [K07198; EC 2.7.11.31]
  Tor (136351024): serine/threonine-protein kinase mTOR [K07203; EC 2.7.11.1]
  raptor (136341983): regulatory associated protein of mTOR [K07204]
  136339155: tuberous sclerosis 1 [K07206]
  gig (136340091): tuberous sclerosis 2 [K07207]
  Rheb (136345775): Ras homolog enriched in brain [K07208]
  Lkb1 (136348234): serine/threonine-protein kinase 11 [K07298; EC 2.7.11.1]
  136342553: calcium/calmodulin-dependent protein kinase kinase 2 [K07359; EC 2.7.11.17]
  Ras85D (136345198): GTPase KRas [K07827]
  Ras64B (136341076): Ras-related protein R-Ras2 [K07830]
  136340240: Ras-related protein M-Ras [K07831]
  Rab1 (136341370): Ras-related protein Rab-1A [K07874]
  Rab7 (136347615): Ras-related protein Rab-7A [K07897; EC 3.6.5.2]
  Rab8 (136348141): Ras-related protein Rab-8A [K07901]
  136345627: Ras-related protein Rab-33B [K07920]
  Rab39 (136345853): Ras-related protein Rab-39B [K07925]
  Lst8 (136347348): target of rapamycin complex subunit LST8 [K08266]
  sima (136341383): hypoxia-inducible factor 1 alpha [K08268]
  Atg1 (136340149): (RefSeq) serine\/threonine-protein kinase unc-51 isoform X1 [K08269; EC 2.7.11.1]
  Atg13 (136349295): (RefSeq) autophagy-related protein 13 homolog isoform X1 [K08331]
  Vps15 (136346361): phosphoinositide-3-kinase, regulatory subunit 4 [K08333; EC 2.7.11.1]
  Atg6 (136349620): (RefSeq) beclin-1-like protein [K08334]
  Atg12 (136343653): (RefSeq) autophagy protein 12-like isoform X1 [K08336]
  Atg7 (136343127): (RefSeq) ubiquitin-like modifier-activating enzyme ATG7 [K08337]
  Atg5 (136344080): (RefSeq) autophagy protein 5 [K08339]
  Atg8a (136347618): (RefSeq) gamma-aminobutyric acid receptor-associated protein [K08341]
  Atg4a (136341951): (RefSeq) cysteine protease ATG4B [K08342; EC 3.4.22.-]
  Atg4b (136350555): (RefSeq) cysteine protease ATG4C isoform X1 [K08342; EC 3.4.22.-]
  Atg3 (136348816): (RefSeq) ubiquitin-like-conjugating enzyme ATG3 [K08343]
  Syx7 (136349241): syntaxin 7 [K08488]
  Syx17 (136349393): syntaxin 17 [K08491]
  Snap29 (136347614): synaptosomal-associated protein 29 [K08509]
  Ykt6 (136349118): synaptobrevin homolog YKT6 [K08516]
  Ubi-p63E (136341356): ubiquitin B/C [K08770]
  136346429: death-associated protein kinase [K08803; EC 2.7.11.1]
  136339859: serine/threonine-protein kinase/endoribonuclease IRE1 [K08852; EC 2.7.11.1, 3.1.26.-]
  PEK (136347074): eukaryotic translation initiation factor 2-alpha kinase 3 [K08860; EC 2.7.11.1]
  136342541: microtubule-associated proteins 1A\/1B light chain 3C-like isoform X1 [K10435]
  Bruce (136346735): baculoviral IAP repeat-containing protein 6 (apollon) [K10586; EC 2.3.2.23]
  EndoB (136347799): (RefSeq) endophilin-B1 isoform X1 [K11248]
  BNIP3 (136350585): BCL2/adenovirus E1B 19 kDa protein-interacting protein 3 [K15464]
  136340212: insulin receptor substrate 1 [K16172]
  RagA-B (136350920): Ras-related GTP-binding protein A/B [K16185]
  RagC-D (136344536): Ras-related GTP-binding protein C/D [K16186]
  Gcn2 (136347101): eukaryotic translation initiation factor 2-alpha kinase 4 [K16196; EC 2.7.11.1]
  136347751: zinc finger FYVE domain-containing protein 1-like isoform X1 [K17603]
  Tap42 (136346849): immunoglobulin-binding protein 1 [K17606]
  Atg10 (136347655): (RefSeq) ubiquitin-like-conjugating enzyme ATG10 [K17888]
  Atg14 (136350763): (RefSeq) beclin 1-associated autophagy-related key regulator [K17889]
  Atg16 (136341108): (RefSeq) autophagy-related protein 16-1 isoform X1 [K17890]
  Atg2 (136341467): (RefSeq) autophagy-related protein 2 homolog B [K17906]
  Atg9 (136342014): (RefSeq) autophagy-related protein 9A isoform X1 [K17907]
  Atg18a (136338941): (RefSeq) WD repeat domain phosphoinositide-interacting protein 2 isoform X1 [K17908]
  136339823: uncharacterized protein isoform X1 [K17985]
  136345070: myotubularin-related protein 3/4 [K18082; EC 3.1.3.48, 3.1.3.64, 3.1.3.95]
  EDTP (136350636): myotubularin-related protein 14 [K18086; EC 3.1.3.64, 3.1.3.95]
  Rubicon (136344257): run domain Beclin-1 interacting and cysteine-rich containing protein [K19330]
  Atg101 (136346492): autophagy-related protein 101 [K19730]
  Vps11 (136338963): vacuolar protein sorting-associated protein 11 [K20179]
  Vps16A (136340507): vacuolar protein sorting-associated protein 16 [K20180]
  dor (136348033): vacuolar protein sorting-associated protein 18 [K20181]
  car (136342514): vacuolar protein sorting-associated protein 33A [K20182]
  Vps39 (136340865): Vam6/Vps39-like protein vacuolar protein sorting-associated protein 39 [K20183]
  lt (136345116): vacuolar protein sorting-associated protein 41 [K20184]
  Spt20 (136344246): transcription factor SPT20 homolog [K21245]
  136345412: nuclear receptor-binding factor 2 [K21246]
  TP53INP (136344969): tumor protein p53-inducible nuclear protein 2 [K21247]
  Tango5 (136342694): vacuole membrane protein 1 [K21248]
  Uvrag (136349257): UV radiation resistance-associated gene protein [K21249]
  136340341: calcium-binding and coiled-coil domain-containing protein 2-like isoform X1 [K21348]
  bchs (136345501): WD repeat and FYVE domain-containing protein 3 [K22262]
  Plekhm1 (136350452): pleckstrin homology domain-containing family M member 1 [K23282]
  Epg5 (136340570): ectopic P granules protein 5 [K23883]
  Grasp65 (136341770): Golgi reassembly-stacking protein [K26797]

Name of this pathway: Autophagy - animal - Euwallacea fornicatus (polyphagous shot-hole borer)
KEGG pathway efor04140
Class: Cellular Processes > Transport and catabolism
